# Solute transport > carrier-mediated transport > MFS superfamily > phosphate transporter (PHT1)

Organism: Carica papaya
Source: MapMan bin assignment (PLAZA 5.0)

Genes assigned to this bin (7):
- Cpa.g.sc50.25
- Cpa.g.sc26.18
- Cpa.g.sc3.46
- Cpa.g.sc44.68
- Cpa.g.c39890
- Cpa.g.sc50.27
- Cpa.g.sc44.67

Identifier: 24.2.2.6
Parent bin: Solute transport > carrier-mediated transport > MFS superfamily
